Organism: Anthoceros agrestis
Source: MapMan bin assignment (PLAZA 5.0)

Genes assigned to this bin (1):
- AagrBONN_evm.TU.Sc2ySwM_340.123

MapMan bin: Cytoskeleton organisation > microfilament network > actin polymerisation > villin actin-crosslinking factor
Identifier: 20.2.2.5
Parent bin: Cytoskeleton organisation > microfilament network > actin polymerisation
